Organism: Beta vulgaris subsp. vulgaris
Source: SugarbeetCyc enzyme list, placed on PMN pathways by enzyme name (computationally predicted pathway/genome database)

Steps:
1. a 2,3,4-saturated fatty acyl-[acp] + a malonyl-[acp] + H+ => a 3-oxoacyl-[acyl-carrier protein] + CO2 + a soluble [acyl-carrier protein] (EC 2.3.1.179, 2.3.1.41)
   no enzyme is linked to this step in the database
2. a 3-oxoacyl-[acyl-carrier protein] + NADPH + H+ => a (3R)-3-hydroxyacyl-[acyl-carrier protein] + NADP+ (EC 1.1.1.100)
   enzyme: 3-oxoacyl-[ACP] reductase, encoded by BV5_103170_NAHQ, BV5_110690_AHKC, BV_020080_KQAJ, BV3_063080_ZZQQ, BV6_151490_HAZN
3. a (3R)-3-hydroxyacyl-[acyl-carrier protein] => a trans-2-enoyl-[acyl-carrier protein] + H2O (EC 4.2.1.59)
   enzyme: 3-hydroxyacyl-[acp] dehydratase, encoded by BV9_214940_GUZP
4. a trans-2-enoyl-[acyl-carrier protein] + NADH + H+ => a 2,3,4-saturated fatty acyl-[acp] + NAD+ (EC 1.3.1.9)
   enzyme: 2,3,4-saturated fatty acyl-[acp]:NAD+ oxidoreductase, encoded by BV9_215380_DUPR, BV4_071690_GJZI
5. NADPH + a trans-2-enoyl-[acyl-carrier protein] + H+ => a 2,3,4-saturated fatty acyl-[acp] + NADP+ (EC 1.3.1.10, 1.3.1.104, 1.3.1.39)
   enzyme: 2,3,4-saturated fatty acyl-[acp] dehydrogenase, encoded by BV7_175400_DJGY
   follows step 3

Genes (9): BV5_103170_NAHQ, BV5_110690_AHKC, BV_020080_KQAJ, BV3_063080_ZZQQ, BV6_151490_HAZN, BV9_214940_GUZP, BV9_215380_DUPR, BV4_071690_GJZI, BV7_175400_DJGY

The pathway described above is: fatty acid elongation -- saturated

Identifier: FASYN-ELONG-PWY
Pathway class: Fatty Acid Biosynthesis
Linked pathways: an acetoacetyl-[acp] -> fatty acid biosynthesis initiation I
Evidence in the reference record: experimental

Summary (from the reference record of this pathway):
The existence of this pathway in Arabidopsis is supported by literature evidence. The computational assignments of enzymes and genes to the pathway remain to be validated. Condensing enzymes, KAS I and KAS II are responsible for the elongation steps from C4 to C16, and from C16 to C18, respectively.
